Peptidoglycan biosynthesis in Marinobacter persicus

Class: Cell wall biogenesis. Proteins placed by automatic annotation (unreviewed entries).

Member: D-alanine--D-alanine ligase (EC 6.3.2.4). Genes: ddl (SAMN05216429_106200, A0A1I3UN06)
  2 D-alanine + ATP = D-alanyl-D-alanine + ADP + phosphate + H(+) [RHEA:11224]
Member: UDP-N-acetylmuramate dehydrogenase (EC 1.3.1.98). Genes: murB (SAMN05216429_10595, A0A1I3TNL9)
  UDP-N-acetyl-alpha-D-muramate + NADP(+) = UDP-N-acetyl-3-O-(1-carboxyvinyl)-alpha-D-glucosamine + NADPH + H(+) [RHEA:12248]
Member: glutamate racemase (EC 5.1.1.3). Genes: murI (SAMN05216429_10627, A0A1I3UAI8)
  L-glutamate = D-glutamate [RHEA:12813]
Member: UDP-N-acetylmuramoyl-L-alanine--D-glutamate ligase (EC 6.3.2.9). Genes: murD (SAMN05216429_106204, A0A1I3UP99)
  UDP-N-acetyl-alpha-D-muramoyl-L-alanine + D-glutamate + ATP = UDP-N-acetyl-alpha-D-muramoyl-L-alanyl-D-glutamate + ADP + phosphate + H(+) [RHEA:16429]
Member: UDP-N-acetylglucosamine 1-carboxyvinyltransferase (EC 2.5.1.7). Genes: murA (SAMN05216429_101224, A0A1I3PKM8)
  phosphoenolpyruvate + UDP-N-acetyl-alpha-D-glucosamine = UDP-N-acetyl-3-O-(1-carboxyvinyl)-alpha-D-glucosamine + phosphate [RHEA:18681]
Member: UDP-N-acetylmuramate--L-alanine ligase (EC 6.3.2.8). Genes: murC (SAMN05216429_106201, A0A1I3UQY3)
  UDP-N-acetyl-alpha-D-muramate + L-alanine + ATP = UDP-N-acetyl-alpha-D-muramoyl-L-alanine + ADP + phosphate + H(+) [RHEA:23372]
Member: UDP-N-acetylmuramoyl-L-alanyl-D-glutamate--2,6-diaminopimelate ligase (EC 6.3.2.13). Genes: murE (SAMN05216429_106207, A0A1I3UPF9)
  UDP-N-acetyl-alpha-D-muramoyl-L-alanyl-D-glutamate + meso-2,6-diaminopimelate + ATP = UDP-N-acetyl-alpha-D-muramoyl-L-alanyl-gamma-D-glutamyl-meso-2,6-diaminopimelate + ADP + phosphate + H(+) [RHEA:23676]
Member: peptidoglycan glycosyltransferase (EC 2.4.99.28). Genes: mrdB (SAMN05216429_106167, A0A1I3UL09), ftsW (SAMN05216429_106203, A0A1I3UNM1), SAMN05216429_11158 (A0A1I3X775), SAMN05216429_11345 (A0A1I3Y104)
  [GlcNAc-(1->4)-Mur2Ac(oyl-L-Ala-gamma-D-Glu-L-Lys-D-Ala-D-Ala)](n)-di-trans,octa-cis-undecaprenyl diphosphate + beta-D-GlcNAc-(1->4)-Mur2Ac(oyl-L-Ala-gamma-D-Glu-L-Lys-D-Ala-D-Ala)-di-trans,octa-cis-undecaprenyl diphosphate = [GlcNAc-(1->4)-Mur2Ac(oyl-L-Ala-gamma-D-Glu-L-Lys-D-Ala-D-Ala)](n+1)-di-trans,octa-cis-undecaprenyl diphosphate + di-trans,octa-cis-undecaprenyl diphosphate + H(+) [RHEA:23708]
Member: UDP-N-acetylmuramoyl-tripeptide--D-alanyl-D-alanine ligase (EC 6.3.2.10). Genes: murF (SAMN05216429_106206, A0A1I3US19)
  D-alanyl-D-alanine + UDP-N-acetyl-alpha-D-muramoyl-L-alanyl-gamma-D-glutamyl-meso-2,6-diaminopimelate + ATP = UDP-N-acetyl-alpha-D-muramoyl-L-alanyl-gamma-D-glutamyl-meso-2,6-diaminopimeloyl-D-alanyl-D-alanine + ADP + phosphate + H(+) [RHEA:28374]
Member: phospho-N-acetylmuramoyl-pentapeptide-transferase (EC 2.7.8.13). Genes: mraY (SAMN05216429_106205, A0A1I3URZ1)
  UDP-N-acetyl-alpha-D-muramoyl-L-alanyl-gamma-D-glutamyl-meso-2,6-diaminopimeloyl-D-alanyl-D-alanine + di-trans,octa-cis-undecaprenyl phosphate = di-trans,octa-cis-undecaprenyl diphospho-N-acetyl-alpha-D-muramoyl-L-alanyl-D-glutamyl-meso-2,6-diaminopimeloyl-D-alanyl-D-alanine + UMP [RHEA:28386]
Member: undecaprenyldiphospho-muramoylpentapeptide beta-N-acetylglucosaminyltransferase (EC 2.4.1.227). Genes: murG (SAMN05216429_106202, A0A1I3ULX8)
  di-trans,octa-cis-undecaprenyl diphospho-N-acetyl-alpha-D-muramoyl-L-alanyl-D-glutamyl-meso-2,6-diaminopimeloyl-D-alanyl-D-alanine + UDP-N-acetyl-alpha-D-glucosamine = di-trans,octa-cis-undecaprenyl diphospho-[N-acetyl-alpha-D-glucosaminyl-(1->4)]-N-acetyl-alpha-D-muramoyl-L-alanyl-D-glutamyl-meso-2,6-diaminopimeloyl-D-alanyl-D-alanine + UDP + H(+) [RHEA:31227]
Other members. Genes: SAMN05216429_103204 (A0A1I3S7T8), SAMN05216429_106165 (A0A1I3UKV1), mrdA (SAMN05216429_106168, A0A1I3UL39), ftsI (SAMN05216429_106208, A0A1I3US67), SAMN05216429_107155 (A0A1I3V9G1), SAMN05216429_107159 (A0A1I3V9N6), murJ (SAMN05216429_11125, A0A1I3X5Y9)
